A KEGG organism pathway
Organism: Rippkaea orientalis PCC 8801 (Prokaryotes > Bacteria > Cyanobacteriota > Rippkaea)
Genes are placed on KEGG's reference pathway by orthology. The organism may not use every step.

Genes:
* PCC8801_3715: 5-formyltetrahydrofolate cyclo-ligase [K01934; EC 6.3.3.2]
* PCC8801_0756: Glycine hydroxymethyltransferase [K00600; EC 2.1.2.1]
* PCC8801_1245: thymidylate synthase [K00560; EC 2.1.1.45]
* PCC8801_2495: methionine synthase [K00548; EC 2.1.1.13]

Name of this pathway: Folate transport and metabolism - Rippkaea orientalis PCC 8801
KEGG pathway cyp04981
Class: Organismal Systems > Digestive system
